Regulon: Sopen05g032880 targets
Species: Solanum pennellii
Database: PlantRegMap
Method: promoter scan with the factor's binding motif, no further support

Genes with the motif in their promoter (1436):
Sopen00g001370, Sopen00g001680, Sopen00g001690, Sopen00g002820, Sopen00g004540, Sopen00g004700, Sopen00g005240, Sopen00g007410, Sopen00g007600, Sopen00g007890, Sopen00g008230, Sopen00g008330, Sopen00g008350, Sopen00g008760, Sopen00g008800, Sopen00g009000, Sopen00g009120, Sopen00g009170, Sopen00g009200, Sopen00g009280, Sopen00g009340, Sopen00g011580, Sopen00g011680, Sopen00g012780, Sopen00g014080,
Sopen01g001010, Sopen01g001160, Sopen01g001640, Sopen01g002010, Sopen01g002380, Sopen01g002390, Sopen01g002410, Sopen01g002470, Sopen01g002760, Sopen01g003210, Sopen01g005060, Sopen01g005080, Sopen01g005120, Sopen01g005170, Sopen01g005420, Sopen01g006140, Sopen01g006350, Sopen01g006440, Sopen01g006470, Sopen01g006810, Sopen01g006940, Sopen01g007160, Sopen01g007260, Sopen01g007440, Sopen01g007490,
Sopen01g007680, Sopen01g008100, Sopen01g008210, Sopen01g008890, Sopen01g009390, Sopen01g009450, Sopen01g009600, Sopen01g009810, Sopen01g010110, Sopen01g010150, Sopen01g011110, Sopen01g011350, Sopen01g011430, Sopen01g011460, Sopen01g011500, Sopen01g011650, Sopen01g011880, Sopen01g011890, Sopen01g011900, Sopen01g012180, Sopen01g012280, Sopen01g012320, Sopen01g013010, Sopen01g013530, Sopen01g013970,
Sopen01g014150, Sopen01g014260, Sopen01g014640, Sopen01g014660, Sopen01g014720, Sopen01g015390, Sopen01g015410, Sopen01g015580, Sopen01g015640, Sopen01g016120, Sopen01g016230, Sopen01g016390, Sopen01g016650, Sopen01g016770, Sopen01g016870, Sopen01g017890, Sopen01g018290, Sopen01g018680, Sopen01g019030, Sopen01g019060, Sopen01g019130, Sopen01g019310, Sopen01g019390, Sopen01g019800, Sopen01g020440,
Sopen01g020730, Sopen01g020820, Sopen01g021090, Sopen01g021180, Sopen01g021380, Sopen01g021430, Sopen01g021790, Sopen01g022020, Sopen01g022090, Sopen01g022210, Sopen01g022390, Sopen01g022530, Sopen01g022560, Sopen01g023250, Sopen01g023940, Sopen01g024080, Sopen01g024320, Sopen01g024690, Sopen01g024800, Sopen01g025080, Sopen01g025230, Sopen01g025250, Sopen01g025430, Sopen01g025590, Sopen01g025600,
Sopen01g026010, Sopen01g026170, Sopen01g026690, Sopen01g027030, Sopen01g027050, Sopen01g027260, Sopen01g027290, Sopen01g027300, Sopen01g028070, Sopen01g028160, Sopen01g028390, Sopen01g028570, Sopen01g028620, Sopen01g028670, Sopen01g028910, Sopen01g028950, Sopen01g029070, Sopen01g029160, Sopen01g029180, Sopen01g029200, Sopen01g029340, Sopen01g029370, Sopen01g029700, Sopen01g029810, Sopen01g029820,
Sopen01g029980, Sopen01g030280, Sopen01g030800, Sopen01g030880, Sopen01g031010, Sopen01g031960, Sopen01g033250, Sopen01g033850, Sopen01g034120, Sopen01g034270, Sopen01g034620, Sopen01g035140, Sopen01g035150, Sopen01g035410, Sopen01g035640, Sopen01g036030, Sopen01g036210, Sopen01g036890, Sopen01g037080, Sopen01g037360, Sopen01g037490, Sopen01g037920, Sopen01g038430, Sopen01g038820, Sopen01g039580,
Sopen01g039900, Sopen01g039910, Sopen01g040910, Sopen01g041610, Sopen01g042550, Sopen01g042940, Sopen01g043230, Sopen01g043650, Sopen01g043700, Sopen01g045020, Sopen01g045390, Sopen01g045490, Sopen01g046220, Sopen01g048020, Sopen01g048160, Sopen01g048290, Sopen01g048310, Sopen01g048320, Sopen01g048970, Sopen01g049030, Sopen01g050130, Sopen01g050290, Sopen01g050670, Sopen01g051190, Sopen01g052140,
Sopen01g052690, Sopen01g052840, Sopen01g053190, Sopen01g053390, Sopen01g053690, Sopen01g054230, Sopen02g001800, Sopen02g001930, Sopen02g002160, Sopen02g002610, Sopen02g002770, Sopen02g003170, Sopen02g003200, Sopen02g003300, Sopen02g003320, Sopen02g003450, Sopen02g003790, Sopen02g004020, Sopen02g004250, Sopen02g004470, Sopen02g004600, Sopen02g004930, Sopen02g005190, Sopen02g005560, Sopen02g005790,
Sopen02g005960, Sopen02g006060, Sopen02g007390, Sopen02g007770, Sopen02g007980, Sopen02g008350, Sopen02g008650, Sopen02g009500, Sopen02g009510, Sopen02g009610, Sopen02g009710, Sopen02g009810, Sopen02g009900, Sopen02g009930, Sopen02g009970, Sopen02g010050, Sopen02g010610, Sopen02g011090, Sopen02g011200, Sopen02g011280, Sopen02g011470, Sopen02g011490, Sopen02g011710, Sopen02g012210, Sopen02g013530,
Sopen02g013580, Sopen02g014920, Sopen02g014950, Sopen02g016190, Sopen02g016310, Sopen02g016460, Sopen02g016500, Sopen02g016930, Sopen02g017340, Sopen02g018100, Sopen02g018900, Sopen02g019250, Sopen02g020090, Sopen02g020750, Sopen02g020950, Sopen02g021120, Sopen02g021140, Sopen02g021410, Sopen02g021440, Sopen02g022420, Sopen02g022590, Sopen02g022690, Sopen02g022750, Sopen02g024340, Sopen02g024520,
Sopen02g024960, Sopen02g025060, Sopen02g025350, Sopen02g025390, Sopen02g025620, Sopen02g026350, Sopen02g026370, Sopen02g026390, Sopen02g026480, Sopen02g028200, Sopen02g029780, Sopen02g029860, Sopen02g030210, Sopen02g030230, Sopen02g030410, Sopen02g030610, Sopen02g031530, Sopen02g031540, Sopen02g032030, Sopen02g032080, Sopen02g032150, Sopen02g033380, Sopen02g033550, Sopen02g033590, Sopen02g034140,
Sopen02g034220, Sopen02g034650, Sopen02g034760, Sopen02g035700, Sopen02g037140, Sopen02g037340, Sopen02g037750, Sopen02g038290, Sopen02g038550, Sopen02g038560, Sopen02g038920, Sopen02g039020, Sopen02g039030, Sopen03g001140, Sopen03g001650, Sopen03g001940, Sopen03g002160, Sopen03g002500, Sopen03g002960, Sopen03g003230, Sopen03g003410, Sopen03g004270, Sopen03g004570, Sopen03g004930, Sopen03g005620,
Sopen03g005640, Sopen03g005800, Sopen03g005960, Sopen03g006510, Sopen03g007880, Sopen03g007950, Sopen03g009160, Sopen03g009510, Sopen03g009610, Sopen03g009950, Sopen03g010010, Sopen03g010550, Sopen03g010700, Sopen03g010730, Sopen03g010960, Sopen03g011270, Sopen03g011320, Sopen03g011440, Sopen03g011950, Sopen03g012130, Sopen03g012270, Sopen03g012680, Sopen03g012950, Sopen03g013370, Sopen03g013380,
Sopen03g013390, Sopen03g013920, Sopen03g014860, Sopen03g016450, Sopen03g016550, Sopen03g016780, Sopen03g017150, Sopen03g017470, Sopen03g017490, Sopen03g017830, Sopen03g018030, Sopen03g018130, Sopen03g018990, Sopen03g019220, Sopen03g019710, Sopen03g020120, Sopen03g020270, Sopen03g020900, Sopen03g021150, Sopen03g021430, Sopen03g022860, Sopen03g023270, Sopen03g023280, Sopen03g023470, Sopen03g023550,
Sopen03g023570, Sopen03g025020, Sopen03g025270, Sopen03g025290, Sopen03g025510, Sopen03g025890, Sopen03g026040, Sopen03g026260, Sopen03g026320, Sopen03g026770, Sopen03g026800, Sopen03g027370, Sopen03g028030, Sopen03g028620, Sopen03g028640, Sopen03g028730, Sopen03g028830, Sopen03g029650, Sopen03g029770, Sopen03g030190, Sopen03g030340, Sopen03g031670, Sopen03g031740, Sopen03g031870, Sopen03g032290,
Sopen03g032300, Sopen03g032420, Sopen03g032530, Sopen03g032640, Sopen03g032760, Sopen03g032930, Sopen03g033980, Sopen03g034230, Sopen03g034760, Sopen03g036700, Sopen03g036730, Sopen03g037060, Sopen03g037710, Sopen03g037890, Sopen03g037900, Sopen03g038280, Sopen03g040510, Sopen03g041090, Sopen03g041270, Sopen03g041780, Sopen04g001140, Sopen04g001980, Sopen04g002040, Sopen04g002300, Sopen04g002600,
Sopen04g002950, Sopen04g003570, Sopen04g003710, Sopen04g004090, Sopen04g004100, Sopen04g005020, Sopen04g005300, Sopen04g005470, Sopen04g006020, Sopen04g006330, Sopen04g006690, Sopen04g006940, Sopen04g006990, Sopen04g007140, Sopen04g007340, Sopen04g008010, Sopen04g008580, Sopen04g008650, Sopen04g009240, Sopen04g009400, Sopen04g009700, Sopen04g009760, Sopen04g009840, Sopen04g009850, Sopen04g010050,
Sopen04g010320, Sopen04g010330, Sopen04g010340, Sopen04g010420, Sopen04g010510, Sopen04g010680, Sopen04g010760, Sopen04g010890, Sopen04g010990, Sopen04g011270, Sopen04g011440, Sopen04g011970, Sopen04g012010, Sopen04g012290, Sopen04g013960, Sopen04g014370, Sopen04g014380, Sopen04g014400, Sopen04g014680, Sopen04g014830, Sopen04g015030, Sopen04g015140, Sopen04g015280, Sopen04g015550, Sopen04g015650,
Sopen04g016380, Sopen04g016400, Sopen04g016690, Sopen04g016810, Sopen04g017130, Sopen04g017370, Sopen04g017440, Sopen04g017830, Sopen04g018150, Sopen04g018460, Sopen04g018620, Sopen04g018750, Sopen04g018810, Sopen04g019320, Sopen04g019410, Sopen04g020420, Sopen04g020480, Sopen04g020550, Sopen04g020650, Sopen04g020930, Sopen04g022450, Sopen04g023040, Sopen04g023360, Sopen04g023610, Sopen04g023930,
Sopen04g023990, Sopen04g024040, Sopen04g024050, Sopen04g024310, Sopen04g024400, Sopen04g024440, Sopen04g024500, Sopen04g025100, Sopen04g025520, Sopen04g025880, Sopen04g026300, Sopen04g026360, Sopen04g026850, Sopen04g027070, Sopen04g029540, Sopen04g029830, Sopen04g030120, Sopen04g030480, Sopen04g030600, Sopen04g030610, Sopen04g030890, Sopen04g031240, Sopen04g032130, Sopen04g032470, Sopen04g032530,
Sopen04g032590, Sopen04g033260, Sopen04g033490, Sopen04g033600, Sopen04g034070, Sopen04g034680, Sopen04g034920, Sopen04g035030, Sopen04g036160, Sopen05g001150, Sopen05g001510, Sopen05g001580, Sopen05g001660, Sopen05g001870, Sopen05g002220, Sopen05g002460, Sopen05g002940, Sopen05g003300, Sopen05g003330, Sopen05g003850, Sopen05g004110, Sopen05g004450, Sopen05g004730, Sopen05g005210, Sopen05g005230,
Sopen05g006340, Sopen05g006680, Sopen05g006690, Sopen05g006910, Sopen05g007170, Sopen05g007290, Sopen05g007690, Sopen05g007940, Sopen05g008310, Sopen05g008720, Sopen05g009010, Sopen05g009080, Sopen05g009210, Sopen05g009230, Sopen05g009540, Sopen05g009920, Sopen05g010280, Sopen05g010550, Sopen05g010560, Sopen05g010870, Sopen05g011180, Sopen05g011390, Sopen05g011470, Sopen05g011560, Sopen05g011770,
Sopen05g011960, Sopen05g012450, Sopen05g012750, Sopen05g013050, Sopen05g013300, Sopen05g013780, Sopen05g013790, Sopen05g013810, Sopen05g014410, Sopen05g014450, Sopen05g014850, Sopen05g015090, Sopen05g015450, Sopen05g015520, Sopen05g015890, Sopen05g016010, Sopen05g016070, Sopen05g016220, Sopen05g016340, Sopen05g016460, Sopen05g016520, Sopen05g017130, Sopen05g017140, Sopen05g017730, Sopen05g017990,
Sopen05g018080, Sopen05g018090, Sopen05g018210, Sopen05g018250, Sopen05g018390, Sopen05g018420, Sopen05g018430, Sopen05g018500, Sopen05g018810, Sopen05g019250, Sopen05g019260, Sopen05g020540, Sopen05g020660, Sopen05g020680, Sopen05g020910, Sopen05g021310, Sopen05g021630, Sopen05g021650, Sopen05g021850, Sopen05g021870, Sopen05g022110, Sopen05g022240, Sopen05g022330, Sopen05g022920, Sopen05g023300,
Sopen05g023690, Sopen05g023720, Sopen05g024020, Sopen05g024030, Sopen05g024190, Sopen05g024250, Sopen05g024770, Sopen05g024780, Sopen05g025080, Sopen05g025200, Sopen05g025780, Sopen05g026740, Sopen05g026970, Sopen05g027500, Sopen05g027950, Sopen05g029080, Sopen05g029270, Sopen05g029520, Sopen05g030200, Sopen05g030230, Sopen05g030380, Sopen05g030440, Sopen05g030470, Sopen05g031720, Sopen05g031930,
Sopen05g032080, Sopen05g032530, Sopen05g032640, Sopen05g032940, Sopen05g033060, Sopen05g033520, Sopen05g033990, Sopen05g034370, Sopen05g034650, Sopen05g034760, Sopen05g034900, Sopen06g001260, Sopen06g001310, Sopen06g001390, Sopen06g001410, Sopen06g001610, Sopen06g001650, Sopen06g002120, Sopen06g002140, Sopen06g002240, Sopen06g002730, Sopen06g003540, Sopen06g003620, Sopen06g003660, Sopen06g003940,
Sopen06g004250, Sopen06g004810, Sopen06g005000, Sopen06g005250, Sopen06g005380, Sopen06g005730, Sopen06g005770, Sopen06g005920, Sopen06g006300, Sopen06g007020, Sopen06g007160, Sopen06g007450, Sopen06g007480, Sopen06g007690, Sopen06g007870, Sopen06g007980, Sopen06g008080, Sopen06g008120, Sopen06g008220, Sopen06g008780, Sopen06g008880, Sopen06g008900, Sopen06g008950, Sopen06g009000, Sopen06g009010,
Sopen06g009040, Sopen06g009360, Sopen06g009510, Sopen06g010320, Sopen06g011140, Sopen06g011390, Sopen06g011480, Sopen06g011950, Sopen06g012390, Sopen06g013470, Sopen06g013650, Sopen06g014080, Sopen06g014530, Sopen06g014780, Sopen06g014790, Sopen06g014890, Sopen06g015000, Sopen06g015330, Sopen06g015780, Sopen06g015840, Sopen06g016010, Sopen06g016300, Sopen06g016900, Sopen06g017350, Sopen06g017780,
Sopen06g017810, Sopen06g018890, Sopen06g019360, Sopen06g020100, Sopen06g020280, Sopen06g020450, Sopen06g020900, Sopen06g021380, Sopen06g021540, Sopen06g023170, Sopen06g023580, Sopen06g023710, Sopen06g024360, Sopen06g024430, Sopen06g024610, Sopen06g025010, Sopen06g027170, Sopen06g027260, Sopen06g027500, Sopen06g027930, Sopen06g028550, Sopen06g028680, Sopen06g028810, Sopen06g028920, Sopen06g030080,
Sopen06g030460, Sopen06g030850, Sopen06g031840, Sopen06g032060, Sopen06g032380, Sopen06g032630, Sopen06g032930, Sopen06g034610, Sopen06g034700, Sopen07g001180, Sopen07g001190, Sopen07g001270, Sopen07g001360, Sopen07g001580, Sopen07g002010, Sopen07g002420, Sopen07g002620, Sopen07g002680, Sopen07g002880, Sopen07g002900, Sopen07g003490, Sopen07g004110, Sopen07g004360, Sopen07g005100, Sopen07g005550,
Sopen07g005700, Sopen07g005730, Sopen07g005990, Sopen07g006130, Sopen07g006240, Sopen07g006410, Sopen07g006510, Sopen07g006520, Sopen07g007490, Sopen07g008020, Sopen07g008060, Sopen07g008090, Sopen07g008290, Sopen07g008390, Sopen07g008740, Sopen07g009210, Sopen07g009740, Sopen07g009920, Sopen07g010160, Sopen07g010460, Sopen07g010510, Sopen07g010940, Sopen07g011240, Sopen07g011260, Sopen07g011590,
Sopen07g012010, Sopen07g012720, Sopen07g013090, Sopen07g013110, Sopen07g013230, Sopen07g013290, Sopen07g013490, Sopen07g013950, Sopen07g014030, Sopen07g014670, Sopen07g014750, Sopen07g014860, Sopen07g015960, Sopen07g016040, Sopen07g016130, Sopen07g016590, Sopen07g016780, Sopen07g016810, Sopen07g017040, Sopen07g017200, Sopen07g017240, Sopen07g017330, Sopen07g017610, Sopen07g017620, Sopen07g017810,
Sopen07g017830, Sopen07g017840, Sopen07g018050, Sopen07g018220, Sopen07g019210, Sopen07g019350, Sopen07g019570, Sopen07g019590, Sopen07g019770, Sopen07g019810, Sopen07g020910, Sopen07g020970, Sopen07g021470, Sopen07g022150, Sopen07g022160, Sopen07g022680, Sopen07g023590, Sopen07g024490, Sopen07g025010, Sopen07g025550, Sopen07g025580, Sopen07g026590, Sopen07g026990, Sopen07g027340, Sopen07g027380,
Sopen07g027410, Sopen07g028260, Sopen07g028490, Sopen07g028700, Sopen07g028720, Sopen07g028830, Sopen07g029220, Sopen07g029270, Sopen07g029450, Sopen07g029670, Sopen07g029680, Sopen07g029780, Sopen07g031150, Sopen07g031580, Sopen07g031590, Sopen07g032090, Sopen07g032650, Sopen07g032750, Sopen07g033250, Sopen08g001180, Sopen08g001330, Sopen08g001510, Sopen08g001620, Sopen08g001640, Sopen08g001860,
Sopen08g002020, Sopen08g002060, Sopen08g002320, Sopen08g003370, Sopen08g003400, Sopen08g004230, Sopen08g004430, Sopen08g004860, Sopen08g004900, Sopen08g005080, Sopen08g005570, Sopen08g005660, Sopen08g006180, Sopen08g007090, Sopen08g007230, Sopen08g007430, Sopen08g007840, Sopen08g007930, Sopen08g009060, Sopen08g009250, Sopen08g009610, Sopen08g010110, Sopen08g010440, Sopen08g010970, Sopen08g011070,
Sopen08g011120, Sopen08g011200, Sopen08g011300, Sopen08g011520, Sopen08g011600, Sopen08g011650, Sopen08g011900, Sopen08g011950, Sopen08g012080, Sopen08g012180, Sopen08g012410, Sopen08g012420, Sopen08g012990, Sopen08g013340, Sopen08g013620, Sopen08g013970, Sopen08g013980, Sopen08g015140, Sopen08g015730, Sopen08g015870, Sopen08g016680, Sopen08g016720, Sopen08g016770, Sopen08g017160, Sopen08g017210,
Sopen08g017850, Sopen08g018050, Sopen08g018270, Sopen08g018690, Sopen08g018990, Sopen08g019000, Sopen08g019120, Sopen08g019630, Sopen08g019920, Sopen08g020270, Sopen08g020380, Sopen08g020640, Sopen08g021040, Sopen08g022110, Sopen08g022920, Sopen08g023270, Sopen08g023910, Sopen08g024520, Sopen08g024530, Sopen08g025620, Sopen08g025720, Sopen08g025770, Sopen08g025780, Sopen08g026000, Sopen08g026020,
Sopen08g026040, Sopen08g026070, Sopen08g026130, Sopen08g026150, Sopen08g026310, Sopen08g027580, Sopen08g028510, Sopen08g028730, Sopen08g029210, Sopen08g029240, Sopen08g030880, Sopen08g030980, Sopen09g001230, Sopen09g002580, Sopen09g002860, Sopen09g002890, Sopen09g003190, Sopen09g003390, Sopen09g003530, Sopen09g004810, Sopen09g005280, Sopen09g005510, Sopen09g006040, Sopen09g006670, Sopen09g007280,
Sopen09g007500, Sopen09g007660, Sopen09g007830, Sopen09g008130, Sopen09g008140, Sopen09g008180, Sopen09g008820, Sopen09g008840, Sopen09g009300, Sopen09g009630, Sopen09g009960, Sopen09g010870, Sopen09g011270, Sopen09g011350, Sopen09g012120, Sopen09g012170, Sopen09g012280, Sopen09g013300, Sopen09g013900, Sopen09g013970, Sopen09g015330, Sopen09g015550, Sopen09g015700, Sopen09g015780, Sopen09g015820,
Sopen09g016390, Sopen09g016760, Sopen09g017030, Sopen09g017100, Sopen09g017170, Sopen09g017220, Sopen09g017570, Sopen09g017870, Sopen09g018080, Sopen09g018100, Sopen09g018460, Sopen09g018490, Sopen09g018640, Sopen09g019840, Sopen09g019860, Sopen09g019920, Sopen09g020200, Sopen09g020270, Sopen09g020550, Sopen09g020970, Sopen09g021280, Sopen09g021610, Sopen09g022120, Sopen09g022180, Sopen09g023040,
Sopen09g023320, Sopen09g023380, Sopen09g023410, Sopen09g023490, Sopen09g023510, Sopen09g023610, Sopen09g023990, Sopen09g024060, Sopen09g024560, Sopen09g024620, Sopen09g025240, Sopen09g026920, Sopen09g027420, Sopen09g027960, Sopen09g028510, Sopen09g028680, Sopen09g028700, Sopen09g028710, Sopen09g028920, Sopen09g028980, Sopen09g029650, Sopen09g029860, Sopen09g030040, Sopen09g030350, Sopen09g030620,
Sopen09g030950, Sopen09g031170, Sopen09g031740, Sopen09g031840, Sopen09g032580, Sopen09g032970, Sopen09g033090, Sopen09g033390, Sopen09g033410, Sopen09g033660, Sopen09g033710, Sopen09g034630, Sopen09g034680, Sopen09g035450, Sopen09g035870, Sopen09g036050, Sopen09g036170, Sopen09g036510, Sopen10g001800, Sopen10g001880, Sopen10g002400, Sopen10g003020, Sopen10g003100, Sopen10g003140, Sopen10g003180,
Sopen10g003450, Sopen10g003550, Sopen10g003980, Sopen10g004430, Sopen10g004490, Sopen10g004580, Sopen10g005050, Sopen10g005090, Sopen10g005100, Sopen10g005200, Sopen10g005260, Sopen10g005410, Sopen10g005590, Sopen10g006130, Sopen10g006420, Sopen10g006510, Sopen10g006630, Sopen10g006850, Sopen10g006880, Sopen10g006970, Sopen10g006980, Sopen10g007390, Sopen10g007650, Sopen10g007790, Sopen10g008130,
Sopen10g008600, Sopen10g008660, Sopen10g008670, Sopen10g008690, Sopen10g008980, Sopen10g009090, Sopen10g009290, Sopen10g009300, Sopen10g009410, Sopen10g009420, Sopen10g009780, Sopen10g010790, Sopen10g011460, Sopen10g011830, Sopen10g012140, Sopen10g012210, Sopen10g012630, Sopen10g013140, Sopen10g013340, Sopen10g013610, Sopen10g013930, Sopen10g014210, Sopen10g014760, Sopen10g015280, Sopen10g015720,
Sopen10g015730, Sopen10g016030, Sopen10g016300, Sopen10g016330, Sopen10g016390, Sopen10g016610, Sopen10g016740, Sopen10g016800, Sopen10g016890, Sopen10g017270, Sopen10g017590, Sopen10g017820, Sopen10g018110, Sopen10g018340, Sopen10g018390, Sopen10g018740, Sopen10g018950, Sopen10g019210, Sopen10g019290, Sopen10g019470, Sopen10g019570, Sopen10g019780, Sopen10g019840, Sopen10g020080, Sopen10g020340,
Sopen10g020560, Sopen10g020670, Sopen10g021670, Sopen10g021750, Sopen10g021920, Sopen10g022210, Sopen10g022410, Sopen10g023550, Sopen10g023630, Sopen10g024040, Sopen10g024100, Sopen10g024160, Sopen10g024560, Sopen10g024570, Sopen10g024730, Sopen10g024860, Sopen10g025420, Sopen10g025500, Sopen10g025890, Sopen10g026120, Sopen10g026130, Sopen10g026740, Sopen10g026780, Sopen10g027770, Sopen10g028510,
Sopen10g028750, Sopen10g029140, Sopen10g029290, Sopen10g029370, Sopen10g029480, Sopen10g030330, Sopen10g030890, Sopen10g032290, Sopen10g032790, Sopen10g033350, Sopen10g035000, Sopen10g035140, Sopen10g035180, Sopen10g035300, Sopen11g001560, Sopen11g002000, Sopen11g002330, Sopen11g002350, Sopen11g002830, Sopen11g002950, Sopen11g003560, Sopen11g003650, Sopen11g004480, Sopen11g004880, Sopen11g004910,
Sopen11g005140, Sopen11g005300, Sopen11g005330, Sopen11g005840, Sopen11g006210, Sopen11g006490, Sopen11g006950, Sopen11g007590, Sopen11g007790, Sopen11g008010, Sopen11g008050, Sopen11g008260, Sopen11g008530, Sopen11g008830, Sopen11g008930, Sopen11g008980, Sopen11g009120, Sopen11g009460, Sopen11g009610, Sopen11g010610, Sopen11g010890, Sopen11g011490, Sopen11g011880, Sopen11g011980, Sopen11g012250,
Sopen11g012480, Sopen11g012520, Sopen11g012590, Sopen11g012730, Sopen11g012780, Sopen11g012850, Sopen11g012930, Sopen11g013210, Sopen11g013450, Sopen11g013590, Sopen11g013790, Sopen11g013830, Sopen11g013960, Sopen11g014150, Sopen11g014360, Sopen11g015070, Sopen11g015270, Sopen11g015280, Sopen11g015290, Sopen11g015360, Sopen11g015590, Sopen11g015680, Sopen11g015710, Sopen11g016100, Sopen11g016840,
Sopen11g017460, Sopen11g017640, Sopen11g018060, Sopen11g018130, Sopen11g018320, Sopen11g018450, Sopen11g018480, Sopen11g018540, Sopen11g019070, Sopen11g019240, Sopen11g019560, Sopen11g019620, Sopen11g019670, Sopen11g020070, Sopen11g020200, Sopen11g020670, Sopen11g021490, Sopen11g021650, Sopen11g021970, Sopen11g022100, Sopen11g022120, Sopen11g022210, Sopen11g022500, Sopen11g023410, Sopen11g023500,
Sopen11g023580, Sopen11g023880, Sopen11g024080, Sopen11g024100, Sopen11g024270, Sopen11g024420, Sopen11g024600, Sopen11g024900, Sopen11g024910, Sopen11g025590, Sopen11g025700, Sopen11g026040, Sopen11g026170, Sopen11g026520, Sopen11g026700, Sopen11g026740, Sopen11g027050, Sopen11g027680, Sopen11g028000, Sopen11g028160, Sopen11g029480, Sopen11g029790, Sopen11g030130, Sopen11g030610, Sopen11g030620,
Sopen11g030670, Sopen11g030720, Sopen12g001060, Sopen12g001450, Sopen12g001480, Sopen12g001500, Sopen12g001810, Sopen12g002300, Sopen12g002480, Sopen12g002560, Sopen12g002670, Sopen12g003130, Sopen12g003150, Sopen12g003250, Sopen12g003800, Sopen12g004770, Sopen12g004800, Sopen12g004920, Sopen12g005040, Sopen12g005170, Sopen12g005190, Sopen12g005860, Sopen12g006660, Sopen12g006730, Sopen12g006860,
Sopen12g007210, Sopen12g007510, Sopen12g007660, Sopen12g008330, Sopen12g008700, Sopen12g009020, Sopen12g009060, Sopen12g009200, Sopen12g009350, Sopen12g009490, Sopen12g009560, Sopen12g009690, Sopen12g009730, Sopen12g009860, Sopen12g009970, Sopen12g010570, Sopen12g010800, Sopen12g011060, Sopen12g011070, Sopen12g011100, Sopen12g011900, Sopen12g013980, Sopen12g014260, Sopen12g014790, Sopen12g014810,
Sopen12g014880, Sopen12g015540, Sopen12g015710, Sopen12g015810, Sopen12g016260, Sopen12g016320, Sopen12g016590, Sopen12g016910, Sopen12g016980, Sopen12g017080, Sopen12g017640, Sopen12g017720, Sopen12g018040, Sopen12g018430, Sopen12g018470, Sopen12g018560, Sopen12g018620, Sopen12g018970, Sopen12g019090, Sopen12g019100, Sopen12g019170, Sopen12g019350, Sopen12g019360, Sopen12g019920, Sopen12g020240,
Sopen12g020270, Sopen12g020280, Sopen12g020470, Sopen12g020500, Sopen12g020830, Sopen12g021100, Sopen12g021410, Sopen12g021490, Sopen12g021740, Sopen12g021770, Sopen12g022010, Sopen12g022490, Sopen12g022570, Sopen12g022710, Sopen12g023060, Sopen12g023640, Sopen12g024090, Sopen12g024310, Sopen12g024460, Sopen12g024540, Sopen12g024790, Sopen12g025120, Sopen12g025250, Sopen12g025310, Sopen12g025670,
Sopen12g025720, Sopen12g026230, Sopen12g026320, Sopen12g026990, Sopen12g027130, Sopen12g027140, Sopen12g027440, Sopen12g027520, Sopen12g027570, Sopen12g027630, Sopen12g027910, Sopen12g028870, Sopen12g029080, Sopen12g029180, Sopen12g029230, Sopen12g029640, Sopen12g029720, Sopen12g029750, Sopen12g029790, Sopen12g029940, Sopen12g030830, Sopen12g030860, Sopen12g030920, Sopen12g031020, Sopen12g031200,
Sopen12g031450, Sopen12g031530, Sopen12g031810, Sopen12g031830, Sopen12g033060, Sopen12g033160, Sopen12g033600, Sopen12g034200, Sopen12g034220, Sopen12g034340, Sopen12g035020
